Organism: Roseovarius faecimaris. Proteins placed by automatic annotation (unreviewed entries).

Sub-pathway: protein N(6)-(lipoyl)lysine from octanoyl-[acyl-carrier-protein]
Step 1 of 2: lipoyl(octanoyl) transferase (EC 2.3.1.181). Genes: lipB (EI983_05365, A0A6I6IXT6)
  octanoyl-[ACP] + L-lysyl-[protein] = N(6)-octanoyl-L-lysyl-[protein] + holo-[ACP] + H(+) [RHEA:17665]
Step 2 of 2: lipoyl synthase (EC 2.8.1.8). Genes: lipA (EI983_07625, A0A6I6IPU6)
  [[Fe-S] cluster scaffold protein carrying a second [4Fe-4S](2+) cluster] + N(6)-octanoyl-L-lysyl-[protein] + 2 oxidized [2Fe-2S]-[ferredoxin] + 2 S-adenosyl-L-methionine + 4 H(+) = [[Fe-S] cluster scaffold protein] + N(6)-[(R)-dihydrolipoyl]-L-lysyl-[protein] + 4 Fe(3+) + 2 hydrogen sulfide + 2 5'-deoxyadenosine + 2 L-methionine + 2 reduced [2Fe-2S]-[ferredoxin] [RHEA:16585]

Pathway: protein lipoylation via endogenous pathway (protein modification) in Roseovarius faecimaris.
